Pathway: Mismatch repair - Scytonema sp. HK-05
KEGG pathway scyt03430
Organism: Scytonema sp. HK-05 (Prokaryotes > Bacteria > Cyanobacteriota > Scytonema)
Projected from a reference pathway through KEGG orthologs, so not all of it need apply to this organism.
Class: Genetic Information Processing > Replication and repair

## Genes
SAMD_14790: DNA mismatch repair protein MutS [K03555]
SAMD_15540: MutS2 family protein [K07456]
SAMD_49500: DNA mismatch repair protein MutL [K03572]
SAMD_10770: UvrD/REP helicase [K03657; EC 5.6.2.4]
SAMD_28750: ATP-dependent DNA helicase, Rep family protein [K03657; EC 5.6.2.4]
xseA (SAMD_51140): exodeoxyribonuclease VII large subunit [K03601; EC 3.1.11.6]
SAMD_51080: exodeoxyribonuclease VII small subunit [K03602; EC 3.1.11.6]
SAMD_51130: exodeoxyribonuclease VII small subunit [K03602; EC 3.1.11.6]
SAMD_28170: single-stranded-DNA-specific exonuclease RecJ [K07462; EC 3.1.-.-]
SAMD_69350: single-stranded-DNA-specific exonuclease RecJ [K07462; EC 3.1.-.-]
SAMD_31540: single-strand DNA-binding protein [K03111]
SAMD_04650: DNA polymerase III alpha subunit [K02337; EC 2.7.7.7]
SAMD_62100: DNA polymerase III alpha subunit [K02337; EC 2.7.7.7]
SAMD_00980: DNA polymerase III beta subunit [K02338; EC 2.7.7.7]
SAMD_43980: DNA polymerase III gamma and tau subunits [K02343; EC 2.7.7.7]
SAMD_68210: DNA polymerase III subunit delta [K02340; EC 2.7.7.7]
SAMD_67860: DNA polymerase III, delta prime subunit [K02341; EC 2.7.7.7]
SAMD_10570: DNA ligase [K01972; EC 6.5.1.2]
SAMD_29920: DNA adenine methylase [K06223; EC 2.1.1.72]
